# RNA biosynthesis > RNA polymerase II-dependent transcription > transcription initiation > SNAP snRNA transcription factor complex > component SNAPC4

Organism: Eragrostis curvula
Source: MapMan bin assignment (PLAZA 5.0)

Genes assigned to this bin (2):
- EJB05_14553
- EJB05_14589

Identifier: 15.3.3.7.3
Parent bin: RNA biosynthesis > RNA polymerase II-dependent transcription > transcription initiation > SNAP snRNA transcription factor complex
